Organism: Pyrinomonas methylaliphatogenes. Proteins placed by automatic annotation (unreviewed entries).

Sub-pathway: N(2)-acetyl-L-ornithine from L-glutamate
Step 2 of 4: acetylglutamate kinase (EC 2.7.2.8). Genes: argB (PYK22_01492, A0A0B6WWL6)
  N-acetyl-L-glutamate + ATP = N-acetyl-L-glutamyl 5-phosphate + ADP [RHEA:14629]
Step 3 of 4: N-acetyl-gamma-glutamyl-phosphate reductase (EC 1.2.1.38). Genes: argC (PYK22_01489, A0A0B6WW42)
  N-acetyl-L-glutamate 5-semialdehyde + phosphate + NADP(+) = N-acetyl-L-glutamyl 5-phosphate + NADPH + H(+) [RHEA:21588]

Sub-pathway: carbamoyl phosphate from bicarbonate
Step 1 of 1: carbamoyl-phosphate synthase (glutamine-hydrolyzing) (EC 6.3.5.5). Genes: carA (PYK22_00060, A0A0B6WS93)
  hydrogencarbonate + L-glutamine + 2 ATP + H2O = carbamoyl phosphate + L-glutamate + 2 ADP + phosphate + 2 H(+) [RHEA:18633]
  L-glutamine + H2O = L-glutamate + NH4(+) [RHEA:15889]
Step 1 of 1: carbamoyl-phosphate synthase (glutamine-hydrolyzing) (EC 6.3.5.5); carbamoyl-phosphate synthase (ammonia) (EC 6.3.4.16). Genes: carB (PYK22_00455, A0A0B6WTT9)
  hydrogencarbonate + L-glutamine + 2 ATP + H2O = carbamoyl phosphate + L-glutamate + 2 ADP + phosphate + 2 H(+) [RHEA:18633]
  hydrogencarbonate + NH4(+) + 2 ATP = carbamoyl phosphate + 2 ADP + phosphate + 2 H(+) [RHEA:18029]

Sub-pathway: L-arginine from L-ornithine and carbamoyl phosphate
Step 2 of 3: argininosuccinate synthase (EC 6.3.4.5). Genes: argG (PYK22_01487, A0A0B6WWL0)
  L-citrulline + L-aspartate + ATP = 2-(N(omega)-L-arginino)succinate + AMP + diphosphate + H(+) [RHEA:10932]
Step 3 of 3: argininosuccinate lyase (EC 4.3.2.1). Genes: argH (PYK22_01485, A0A0B6WYW4), argH (PYK22_02841, A0A0B6WZU1)
  2-(N(omega)-L-arginino)succinate = fumarate + L-arginine [RHEA:24020]

Not placed at a step:
Other members. Genes: argR (PYK22_01486, A0A0B6WZ84)

Pathway: L-arginine biosynthesis (amino-acid biosynthesis) in Pyrinomonas methylaliphatogenes.
